Glycerophospholipid metabolism - Methanohalophilus portucalensis
KEGG pathway mpot00564
Organism: Methanohalophilus portucalensis (Prokaryotes > Archaea > Methanobacteriota > Methanohalophilus)
Derived from the reference map by orthology, which does not show that the pathway is active here.
Class: Metabolism > Lipid metabolism

## Reactions
  Phosphatidylserine => Phosphatidylethanolamine. Phosphatidylserine <=> Phosphatidylethanolamine + CO2 (R02055, EC 4.1.1.65). Catalysed by phosphatidylserine decarboxylase: BKM01_06905.
  Glycerone phosphate => sn-Glycerol 1-phosphate. sn-Glycerol 1-phosphate + NAD+ <=> Glycerone phosphate + NADH + H+ (R05679, EC 1.1.1.261). Catalysed by glycerol-1-phosphate dehydrogenase [NAD(P)+]: BKM01_02885.
  sn-Glycerol 1-phosphate => 3-(O-Geranylgeranyl)-sn-glycerol 1-phosphate. Geranylgeranyl diphosphate + sn-Glycerol 1-phosphate <=> Diphosphate + 3-(O-Geranylgeranyl)-sn-glycerol 1-phosphate (R04158, EC 2.5.1.41). Catalysed by phosphoglycerol geranylgeranyltransferase: BKM01_10060.
  3-(O-Geranylgeranyl)-sn-glycerol 1-phosphate => 2,3-Bis-(O-geranylgeranyl)-sn-glycerol 1-phosphate. Geranylgeranyl diphosphate + 3-(O-Geranylgeranyl)-sn-glycerol 1-phosphate <=> Diphosphate + 2,3-Bis-(O-geranylgeranyl)-sn-glycerol 1-phosphate (R04520, EC 2.5.1.42). Catalysed by geranylgeranylglycerol-phosphate geranylgeranyltransferase: BKM01_10155.
  2,3-Bis-(O-geranylgeranyl)-sn-glycerol 1-phosphate => CDP-2,3-bis-(O-geranylgeranyl)-sn-glycerol. CTP + 2,3-Bis-(O-geranylgeranyl)-sn-glycerol 1-phosphate <=> Diphosphate + CDP-2,3-bis-(O-geranylgeranyl)-sn-glycerol (R08966, EC 2.7.7.67). Catalysed by CDP-2,3-bis-(O-geranylgeranyl)-sn-glycerol synthase: BKM01_08055.
  CDP-2,3-bis-(O-geranylgeranyl)-sn-glycerol => 2,3-Bis-(O-geranylgeranyl)-sn-glycero-1-phospho-L-serine. CDP-2,3-bis-(O-geranylgeranyl)-sn-glycerol + L-Serine <=> CMP + 2,3-Bis-(O-geranylgeranyl)-sn-glycero-1-phospho-L-serine (R10255, EC 2.7.8.38). Catalysed by archaetidylserine synthase: BKM01_06910.
  2,3-Bis-(O-geranylgeranyl)-sn-glycerol 1-phosphate => 2,3-Bis-(O-phytanyl)-sn-glycerol 1-phosphate. 2,3-Bis-(O-phytanyl)-sn-glycerol 1-phosphate + 8 NAD+ <=> 2,3-Bis-(O-geranylgeranyl)-sn-glycerol 1-phosphate + 8 NADH + 8 H+ (R10325, EC 1.3.1.101). Catalysed by digeranylgeranylglycerophospholipid reductase: BKM01_01750, BKM01_07890, BKM01_09925.
  2,3-Bis-(O-geranylgeranyl)-sn-glycerol 1-phosphate => 2,3-Bis-(O-phytanyl)-sn-glycerol 1-phosphate. 2,3-Bis-(O-phytanyl)-sn-glycerol 1-phosphate + 8 NADP+ <=> 2,3-Bis-(O-geranylgeranyl)-sn-glycerol 1-phosphate + 8 NADPH + 8 H+ (R10326, EC 1.3.1.101). Catalysed by digeranylgeranylglycerophospholipid reductase: BKM01_01750, BKM01_07890, BKM01_09925.
  2,3-Bis-(O-geranylgeranyl)-sn-glycerol 1-phosphate => 2,3-Bis-(O-phytanyl)-sn-glycerol 1-phosphate. 2,3-Bis-(O-phytanyl)-sn-glycerol 1-phosphate + Acceptor <=> 2,3-Bis-(O-geranylgeranyl)-sn-glycerol 1-phosphate + Reduced acceptor (R10331, EC 1.3.7.11). Catalysed by digeranylgeranylglycerophospholipid reductase: BKM01_01750, BKM01_07890, BKM01_09925.
  Glycerone phosphate => sn-Glycerol 1-phosphate. sn-Glycerol 1-phosphate + NADP+ <=> Glycerone phosphate + NADPH + H+ (R05680, EC 1.1.1.261). Catalysed by glycerol-1-phosphate dehydrogenase [NAD(P)+]: BKM01_02885.
